Pyridoxine 5'-phosphate biosynthesis in Dysgonomonas gadei ATCC BAA-286

Class: Cofactor biosynthesis. Proteins placed by automatic annotation (unreviewed entries).

Sub-pathway: pyridoxine 5'-phosphate from D-erythrose 4-phosphate
Step 2 of 5: 4-phosphoerythronate dehydrogenase (EC 1.1.1.290). Genes: pdxB (HMPREF9455_02666, F5IZZ9)
  4-phospho-D-erythronate + NAD(+) = (R)-3-hydroxy-2-oxo-4-phosphooxybutanoate + NADH + H(+) [RHEA:18829]
Step 3 of 5: phosphoserine transaminase (EC 2.6.1.52). Genes: serC (HMPREF9455_00976, F5IVS6)
  O-phospho-L-serine + 2-oxoglutarate = 3-phosphooxypyruvate + L-glutamate [RHEA:14329]
  4-(phosphooxy)-L-threonine + 2-oxoglutarate = (R)-3-hydroxy-2-oxo-4-phosphooxybutanoate + L-glutamate [RHEA:16573]
Step 5 of 5: pyridoxine 5'-phosphate synthase (EC 2.6.99.2). Genes: pdxJ (HMPREF9455_02299, F5IYR9)
  3-amino-2-oxopropyl phosphate + 1-deoxy-D-xylulose 5-phosphate = pyridoxine 5'-phosphate + phosphate + 2 H2O + H(+) [RHEA:15265]
